One subsystem of EMBL GEMs Nocardia nova SH22a, a genome-scale metabolic model of Nocardia nova SH22a: 3 reactions and 3 genes.
The model file names no subsystems; reactions are grouped by the subsystem or pathway that their identifiers have in BiGG, VMH, KEGG or MetaCyc, so a group may be only a fragment of its pathway.

reaction | equation | compartment | EC | gene rule | PMID
Adenylate kinase (Inorganic triphosphate) | AMP + Inorganic triphosphate ⇌ ADP + Diphosphate | cytosol | 2.7.4.3 | WP_025347242.1 | -
CTP synthase  NH3 | ATP + Ammonium + UTP → ADP + CTP + 2 H+ + Phosphate | cytosol | 6.3.4.2 | WP_025348865.1 | -
5-Methylcytosine aminohydrolase | H+ + H2O + 5-Methylcytosine ⇌ Ammonium + Thymine | cytosol | 3.5.4.1 | WP_025346571.1 | -

Genes: WP_025347242.1, WP_025348865.1, WP_025346571.1

Subsystem: Nucleotide Metabolism